Lysosome - Fulvitalea axinellae
KEGG pathway fax04142
Organism: Fulvitalea axinellae (Prokaryotes > Bacteria > Bacteroidota > Fulvitalea)
The steps and any description are KEGG's general ones. This genome's genes are matched to them by orthology.
Class: Cellular Processes > Transport and catabolism

## Genes
  FUAX_46690: hypothetical protein [K01186; EC 3.2.1.18]
  FUAX_52030: beta-mannosidase [K01192; EC 3.2.1.25]
  FUAX_47400: beta-glucuronidase [K01195; EC 3.2.1.31]
  FUAX_07270: glycosyl hydrolase [K01201; EC 3.2.1.45]
  FUAX_10810: alpha-N-acetylglucosaminidase [K01205; EC 3.2.1.50]
  FUAX_00100: hypothetical protein [K01206; EC 3.2.1.51]
  FUAX_05320: alpha-L-fucosidase [K01206; EC 3.2.1.51]
  FUAX_51620: alpha-L-fucosidase [K01206; EC 3.2.1.51]
  aspG (FUAX_52050): asparaginase [K01444; EC 3.5.1.26]
  FUAX_18320: beta-N-acetylhexosaminidase [K12373; EC 3.2.1.52]
  FUAX_18780: beta-hexosaminidase [K12373; EC 3.2.1.52]
  FUAX_25640: hypothetical protein [K12373; EC 3.2.1.52]
  FUAX_28300: beta-N-acetylhexosaminidase [K12373; EC 3.2.1.52]
  FUAX_42910: hypothetical protein [K12373; EC 3.2.1.52]
  FUAX_45550: beta-N-acetylhexosaminidase [K12373; EC 3.2.1.52]
  FUAX_46150: beta-hexosaminidase [K12373; EC 3.2.1.52]
  FUAX_52310: hypothetical protein [K12373; EC 3.2.1.52]
  FUAX_23250: hypothetical protein [K13444; EC 1.8.3.7]
  FUAX_40560: hypothetical protein [K13444; EC 1.8.3.7]
